Pathway: Pantothenate and CoA biosynthesis - Lysobacter auxotrophicus
KEGG pathway laux00770
Organism: Lysobacter auxotrophicus (Prokaryotes > Bacteria > other Gammaproteobacteria > Lysobacter)
Genes are placed on KEGG's reference pathway by orthology. The organism may not use every step.
Class: Metabolism > Metabolism of cofactors and vitamins

Pantothenate biosynthesis, valine/L-aspartate => pantothenate (module M00119, complete in this genome):
1) L-Valine <=> 3-Methyl-2-oxobutanoic acid. L-Valine + 2-Oxoglutarate <=> 3-Methyl-2-oxobutanoic acid + L-Glutamate (R01214, EC 2.6.1.42). Catalysed by branched-chain amino acid aminotransferase: LA521A_30020, LA521A_32090.
2) 3-Methyl-2-oxobutanoic acid => 2-Dehydropantoate. 5,10-Methylenetetrahydrofolate + 3-Methyl-2-oxobutanoic acid + H2O <=> Tetrahydrofolate + 2-Dehydropantoate (R01226, EC 2.1.2.11). Catalysed by 3-methyl-2-oxobutanoate hydroxymethyltransferase: panB (LA521A_13050).
3) 2-Dehydropantoate <=> (R)-Pantoate. (R)-Pantoate + NADP+ <=> 2-Dehydropantoate + NADPH + H+ (R02472, EC 1.1.1.169). Catalysed by 2-dehydropantoate 2-reductase: panE (LA521A_37160).
4) New starting compound: L-Aspartate => beta-Alanine. L-Aspartate <=> beta-Alanine + CO2 (R00489, EC 4.1.1.11). Catalysed by aspartate 1-decarboxylase: LA521A_13070.
5) (R)-Pantoate + beta-Alanine => Pantothenate. ATP + (R)-Pantoate + beta-Alanine <=> AMP + Diphosphate + Pantothenate (R02473, EC 6.3.2.1). Catalysed by pantoate--beta-alanine ligase: panC (LA521A_13060).

Coenzyme A biosynthesis, pantothenate => CoA (module M00120, complete in this genome):
1) Pantothenate => D-4'-Phosphopantothenate. ATP + Pantothenate <=> ADP + D-4'-Phosphopantothenate (R03018, EC 2.7.1.33). Catalysed by type III pantothenate kinase: LA521A_06030.
2) D-4'-Phosphopantothenate => (R)-4'-Phosphopantothenoyl-L-cysteine. CTP + D-4'-Phosphopantothenate + L-Cysteine <=> CMP + Diphosphate + (R)-4'-Phosphopantothenoyl-L-cysteine (R04231, EC 6.3.2.5). Catalysed by phosphopantothenoylcysteine decarboxylase / phosphopantothenate---cysteine ligase: LA521A_35860.
3) (R)-4'-Phosphopantothenoyl-L-cysteine => Pantetheine 4'-phosphate. (R)-4'-Phosphopantothenoyl-L-cysteine <=> Pantetheine 4'-phosphate + CO2 (R03269, EC 4.1.1.36). Catalysed by phosphopantothenoylcysteine decarboxylase / phosphopantothenate---cysteine ligase: LA521A_35860.
4) Pantetheine 4'-phosphate <=> Dephospho-CoA. ATP + Pantetheine 4'-phosphate <=> Diphosphate + Dephospho-CoA (R03035, EC 2.7.7.3). Catalysed by pantetheine-phosphate adenylyltransferase: coaD (LA521A_26640).
5) Dephospho-CoA => CoA. ATP + Dephospho-CoA <=> ADP + CoA (R00130, EC 2.7.1.24). Catalysed by dephospho-CoA kinase: coaE (LA521A_07560).

Further reactions:
- Pantetheine 4'-phosphate <=> Dephospho-CoA. Dephospho-CoA + H2O <=> Pantetheine 4'-phosphate + AMP (R03036, EC 3.6.1.9). Catalysed by nucleoside triphosphate diphosphatase: mazG (LA521A_08490).
- CoA + Apo-[acyl-carrier protein] => Acyl-carrier protein + Adenosine 3',5'-bisphosphate. CoA + Apo-[acyl-carrier protein] <=> Adenosine 3',5'-bisphosphate + Acyl-carrier protein (R01625, EC 2.7.8.-). Catalysed by 4'-phosphopantetheinyl transferase: LA521A_02390.
- Pyruvate => (S)-2-Acetolactate. (S)-2-Acetolactate + CO2 <=> 2 Pyruvate (R00226, EC 2.2.1.6). Catalysed by acetolactate synthase I/II/III large subunit: ilvG (LA521A_32070); acetolactate synthase II small subunit: LA521A_32080.
- (S)-2-Acetolactate => (R)-2,3-Dihydroxy-3-methylbutanoate. (R)-2,3-Dihydroxy-3-methylbutanoate + NADP+ <=> (S)-2-Acetolactate + NADPH + H+ (R04439, EC 1.1.1.86). Catalysed by ketol-acid reductoisomerase: ilvC (LA521A_32060).
- (R)-2,3-Dihydroxy-3-methylbutanoate => 3-Methyl-2-oxobutanoic acid. (R)-2,3-Dihydroxy-3-methylbutanoate <=> 3-Methyl-2-oxobutanoic acid + H2O (R04441, EC 4.2.1.9). Catalysed by dihydroxy-acid dehydratase: LA521A_32050.
- Pantetheine => Pantetheine 4'-phosphate. ATP + Pantetheine <=> ADP + Pantetheine 4'-phosphate (R02971, EC 2.7.1.33). Catalysed by type III pantothenate kinase: LA521A_06030.
- N-((R)-Pantothenoyl)-L-cysteine => (R)-4'-Phosphopantothenoyl-L-cysteine. ATP + N-((R)-Pantothenoyl)-L-cysteine <=> ADP + (R)-4'-Phosphopantothenoyl-L-cysteine (R04391, EC 2.7.1.33). Catalysed by type III pantothenate kinase: LA521A_06030.

Modules complete in this genome:
- Valine/isoleucine biosynthesis, pyruvate => valine / 2-oxobutanoate => isoleucine (M00019)
- Pantothenate biosynthesis, valine/L-aspartate => pantothenate (M00119)
- Coenzyme A biosynthesis, pantothenate => CoA (M00120)
